Polypeptide chain elongation in Chloroflexus islandicus

Class: Protein biosynthesis. Proteins placed by automatic annotation (unreviewed entries).

Other members. Genes: efp (A6A03_18090, A0A178M525)
